One subsystem of AGORA2 Brachyspira aalborgi PC3714II, a genome-scale metabolic model of Brachyspira aalborgi PC3714II, version 2.01: 3 reactions and 5 genes.

- Nicotinamide adenine dinucleotide + Prephenate => 3-(4-hydroxyphenyl)pyruvate + Carbon dioxide + Nicotinamide adenine dinucleotide - reduced in the cytosol. prephenate dehydrogenase (EC 1.3.1.12), encoded by Brachyspira_aalborgi_PC3714II__.RAST.CDS.1759.
- 2-Oxoglutarate + L-tyrosine <=> 3-(4-hydroxyphenyl)pyruvate + L-glutamate in the cytosol. Tyrosine Transaminase (EC 2.6.1.1, 2.6.1.5, 2.6.1.57, 2.6.1.9), encoded by (Brachyspira_aalborgi_PC3714II__.RAST.CDS.856 or Brachyspira_aalborgi_PC3714II__.RAST.CDS.299 or Brachyspira_aalborgi_PC3714II__.RAST.CDS.619) or (Brachyspira_aalborgi_PC3714II__.RAST.CDS.2195 and unknown gene).
- Nicotinamide adenine dinucleotide phosphate + Prephenate => 3-(4-hydroxyphenyl)pyruvate + Carbon dioxide + Nicotinamide adenine dinucleotide phosphate - reduced in the cytosol. PrephenateNADP+ oxidoreductase(decarboxylating) (EC 1.3.1.13), encoded by Brachyspira_aalborgi_PC3714II__.RAST.CDS.1759.

Genes: Brachyspira_aalborgi_PC3714II__.RAST.CDS.1759, Brachyspira_aalborgi_PC3714II__.RAST.CDS.856, Brachyspira_aalborgi_PC3714II__.RAST.CDS.299, Brachyspira_aalborgi_PC3714II__.RAST.CDS.619, Brachyspira_aalborgi_PC3714II__.RAST.CDS.2195

Subsystem: Tyrosine metabolism